Pathway: Exopolysaccharide biosynthesis - Thalassobaculum sp. OXR-137
KEGG pathway thar00543
Organism: Thalassobaculum sp. OXR-137 (Prokaryotes > Bacteria > Alphaproteobacteria > Thalassobaculum)
The steps and any description are KEGG's general ones. This genome's genes are matched to them by orthology.
Class: Metabolism > Glycan biosynthesis and metabolism

Extracellular polysaccharides or exopolysaccharides (EPS) are diverse macromolecules synthesized by microorganisms and secreted into the surrounding environment. Major parts of biofilms for bacterial communities are formed by exopolysaccharides, such as colonic acid, alginate, Psl polysaccharide, poly-N-acetyl-glucosamine and vibrio polysaccharide. Other examples of EPSs include amylovoran and stewartan in plant-pathogenic bacteria, as well as industrially used xanthan.

Genes
  cysE (T8K17_03215): serine O-acetyltransferase [K00640; EC 2.3.1.30]
  T8K17_13955: glycosyltransferase [K19290; EC 2.4.1.33]
